UMP biosynthesis via salvage pathway in Vibrio marinisediminis

Class: Pyrimidine metabolism. Proteins placed by automatic annotation (unreviewed entries).

Sub-pathway: UMP from uridine
Step 1 of 1: uridine/cytidine kinase (EC 2.7.1.48). Genes: udk (H2O73_06495, A0A7W2IT38)
  cytidine + ATP = CMP + ADP + H(+) [RHEA:24674]
  uridine + ATP = UMP + ADP + H(+) [RHEA:16825]

Sub-pathway: uracil from uridine (phosphorylase route)
Step 1 of 1: uridine phosphorylase (EC 2.4.2.3); pyrimidine-nucleoside phosphorylase (EC 2.4.2.2). Genes: udp (H2O73_06515, A0A7W2FPS3)
  uridine + phosphate = alpha-D-ribose 1-phosphate + uracil [RHEA:24388]

Sub-pathway: UMP from uracil
Step 1 of 1: uracil phosphoribosyltransferase (EC 2.4.2.9). Genes: upp (H2O73_14780, A0A7W2IUH9)
  UMP + diphosphate = 5-phospho-alpha-D-ribose 1-diphosphate + uracil [RHEA:13017]
